A KEGG organism pathway
Organism: Lentilactobacillus kefiri (Prokaryotes > Bacteria > Bacilli > Lentilactobacillus)
Genes are placed on KEGG's reference pathway by orthology. The organism may not use every step.

[Reactions]
  Chloroacetic acid => Glycolate. Chloroacetic acid + H2O <=> Glycolate + Hydrochloric acid (R05287, EC 3.8.1.2). Catalysed by 2-haloacid dehalogenase: DNL43_05885.
  trans-3-Chloro-2-propene-1-ol => trans-3-Chloroallyl aldehyde. trans-3-Chloro-2-propene-1-ol + NAD+ <=> trans-3-Chloroallyl aldehyde + NADH + H+ (R05233, EC 1.1.1.1). Catalysed by alcohol dehydrogenase: DNL43_05005; acetaldehyde dehydrogenase / alcohol dehydrogenase: DNL43_06600; alcohol dehydrogenase, propanol-preferring: DNL43_10435, DNL43_11120.
  cis-3-Chloro-2-propene-1-ol => cis-3-Chloroallyl aldehyde. cis-3-Chloro-2-propene-1-ol + NAD+ <=> cis-3-Chloroallyl aldehyde + NADH + H+ (R05234, EC 1.1.1.1). Catalysed by alcohol dehydrogenase: DNL43_05005; acetaldehyde dehydrogenase / alcohol dehydrogenase: DNL43_06600; alcohol dehydrogenase, propanol-preferring: DNL43_10435, DNL43_11120.

Name of this pathway: Chloroalkane and chloroalkene degradation - Lentilactobacillus kefiri
KEGG pathway lkf00625
Class: Metabolism > Xenobiotics biodegradation and metabolism
